# Valine, leucine and isoleucine degradation - Brenneria nigrifluens
KEGG pathway bng00280
Organism: Brenneria nigrifluens (Prokaryotes > Bacteria > Enterobacteria > Brenneria)
Projected from a reference pathway through KEGG orthologs, so not all of it need apply to this organism.
Class: Metabolism > Amino acid metabolism

[Reactions]
* L-Leucine <=> 4-Methyl-2-oxopentanoate. L-Leucine + 2-Oxoglutarate <=> 4-Methyl-2-oxopentanoate + L-Glutamate (R01090, EC 2.6.1.42). Catalysed by branched-chain amino acid aminotransferase: EH206_07280, EH206_01215.
* Enzyme N6-(dihydrolipoyl)lysine => Enzyme N6-(lipoyl)lysine. Enzyme N6-(dihydrolipoyl)lysine + NAD+ <=> Enzyme N6-(lipoyl)lysine + NADH + H+ (R07618, EC 1.8.1.4). Catalysed by dihydrolipoyl dehydrogenase: lpdA (EH206_03675).
* 2-Methylbut-2-enoyl-CoA => (2S,3S)-3-Hydroxy-2-methylbutanoyl-CoA. (2S,3S)-3-Hydroxy-2-methylbutanoyl-CoA <=> 2-Methylbut-2-enoyl-CoA + H2O (R04204, EC 4.2.1.17). Catalysed by 3-hydroxyacyl-CoA dehydrogenase / enoyl-CoA hydratase / 3-hydroxybutyryl-CoA epimerase: fadJ (EH206_06745); 3-hydroxyacyl-CoA dehydrogenase / enoyl-CoA hydratase / 3-hydroxybutyryl-CoA epimerase / enoyl-CoA isomerase: fadB (EH206_01125).
* (2S,3S)-3-Hydroxy-2-methylbutanoyl-CoA <=> 2-Methylacetoacetyl-CoA. (2S,3S)-3-Hydroxy-2-methylbutanoyl-CoA + NAD+ <=> 2-Methylacetoacetyl-CoA + NADH + H+ (R04203, EC 1.1.1.35). Catalysed by 3-hydroxyacyl-CoA dehydrogenase / enoyl-CoA hydratase / 3-hydroxybutyryl-CoA epimerase: fadJ; 3-hydroxyacyl-CoA dehydrogenase / enoyl-CoA hydratase / 3-hydroxybutyryl-CoA epimerase / enoyl-CoA isomerase: fadB.
* 2-Methylacetoacetyl-CoA => Propanoyl-CoA + Acetyl-CoA. Propanoyl-CoA + Acetyl-CoA <=> CoA + 2-Methylacetoacetyl-CoA (R00927, EC 2.3.1.16). Catalysed by acetyl-CoA acyltransferase: fadI (EH206_06740), fadA (EH206_01120), EH206_14300.
* Acetyl-CoA <=> Acetoacetyl-CoA. 2 Acetyl-CoA <=> CoA + Acetoacetyl-CoA (R00238, EC 2.3.1.16, 2.3.1.9). Catalysed by acetyl-CoA C-acetyltransferase: EH206_14300, EH206_16240, EH206_14280; acetyl-CoA acyltransferase: fadI, fadA, EH206_14300.
* 2-Methylprop-2-enoyl-CoA => (S)-3-Hydroxyisobutyryl-CoA. 2-Methylprop-2-enoyl-CoA + H2O <=> (S)-3-Hydroxyisobutyryl-CoA (R04224, EC 4.2.1.17). Catalysed by 3-hydroxyacyl-CoA dehydrogenase / enoyl-CoA hydratase / 3-hydroxybutyryl-CoA epimerase: fadJ; 3-hydroxyacyl-CoA dehydrogenase / enoyl-CoA hydratase / 3-hydroxybutyryl-CoA epimerase / enoyl-CoA isomerase: fadB.
* (S)-Methylmalonate semialdehyde => Methylmalonate. (S)-Methylmalonate semialdehyde + NAD+ + H2O <=> Methylmalonate + NADH + H+ (R03869, EC 1.2.1.3). Catalysed by aldehyde dehydrogenase (NAD+): EH206_00890.
* 3-Methylcrotonyl-CoA <=> 3-Hydroxyisovaleryl-CoA. 3-Hydroxyisovaleryl-CoA <=> 3-Methylcrotonyl-CoA + H2O (R04137, EC 4.2.1.17). Catalysed by 3-hydroxyacyl-CoA dehydrogenase / enoyl-CoA hydratase / 3-hydroxybutyryl-CoA epimerase: fadJ; 3-hydroxyacyl-CoA dehydrogenase / enoyl-CoA hydratase / 3-hydroxybutyryl-CoA epimerase / enoyl-CoA isomerase: fadB.
* L-Valine <=> 3-Methyl-2-oxobutanoic acid. L-Valine + 2-Oxoglutarate <=> 3-Methyl-2-oxobutanoic acid + L-Glutamate (R01214, EC 2.6.1.42). Catalysed by branched-chain amino acid aminotransferase: EH206_07280, EH206_01215.
* 2-Methyl-3-oxopropanoate => Propanoyl-CoA. 2-Methyl-3-oxopropanoate + CoA + NAD+ <=> Propanoyl-CoA + CO2 + NADH + H+ (R00922, EC 1.2.1.27). Catalysed by malonate-semialdehyde dehydrogenase (acetylating) / methylmalonate-semialdehyde dehydrogenase: mmsA (EH206_07405).
* L-Isoleucine <=> (S)-3-Methyl-2-oxopentanoic acid. L-Isoleucine + 2-Oxoglutarate <=> (S)-3-Methyl-2-oxopentanoic acid + L-Glutamate (R02199, EC 2.6.1.42). Catalysed by branched-chain amino acid aminotransferase: EH206_07280, EH206_01215.
